Transport in Nitrosomonas halophila Nm1
Subsystem of EMBL GEMs Nitrosomonas halophila Nm1, a genome-scale metabolic model of Nitrosomonas halophila Nm1. It holds 39 reactions and 32 genes.
The model file names no subsystems; reactions are grouped by the subsystem or pathway that their identifiers have in BiGG, VMH, KEGG or MetaCyc, so a group may be only a fragment of its pathway.

- 4-Aminobenzoate [extracellular space] <=> 4-Aminobenzoate [cytosol]. 4 aminobenzoate extracellular to cytosol, no gene assigned.
- L-Aspartate [extracellular space] + H+ [extracellular space] <=> L-Aspartate [cytosol] + H+ [cytosol]. L aspartate reversible transport via proton symport, encoded by WP_090414963.1.
- ATP [cytosol] + Calcium [cytosol] + H2O [cytosol] => ADP [cytosol] + H+ [cytosol] + Phosphate [cytosol] + Calcium [extracellular space]. Calcium efflux  via ABC system (EC 3.6.3, 3.6.3.8), encoded by WP_090413991.1.
- Cadmium [cytosol] + H+ [extracellular space] + Potassium [extracellular space] => H+ [cytosol] + Potassium [cytosol] + Cadmium [extracellular space]. Cadminum transport out via antiport, no gene assigned.
- ATP [cytosol] + H2O [cytosol] + Cellulose (n=6 repeating units) [extracellular space] => ADP [cytosol] + H+ [cytosol] + Phosphate [cytosol] + Cellulose (n=6 repeating units) [cytosol]. Oligo-cellulose (6) transport via ABC system, no gene assigned.
- Citrate [extracellular space] + H+ [extracellular space] + Nickel [extracellular space] => Citrate [cytosol] + H+ [cytosol] + Nickel [cytosol]. Citrate transport in via Ni complex, no gene assigned.
- H+ [extracellular space] + Chromate [cytosol] => H+ [cytosol] + Chromate [extracellular space]. Chromate transport out via proton antiport, no gene assigned.
- Cytosine [extracellular space] + H+ [extracellular space] => Cytosine [cytosol] + H+ [cytosol]. Cytosine transport in via proton symport, no gene assigned.
- ATP [cytosol] + Cu2+ [cytosol] + H2O [cytosol] => ADP [cytosol] + H+ [cytosol] + Phosphate [cytosol] + Cu2+ [extracellular space]. Copper export via ATPase (EC 3.6.3.4), encoded by WP_090413216.1 or WP_090413959.1 or WP_090415679.1.
- ATP [cytosol] + H2O [cytosol] + L-Cystathionine [extracellular space] => ADP [cytosol] + L-Cystathionine [cytosol] + H+ [cytosol] + Phosphate [cytosol]. L cystine transport via ABC system, no gene assigned.
- D-Alanine [extracellular space] + H+ [extracellular space] <=> D-Alanine [cytosol] + H+ [cytosol]. D-alanine transport via proton symport, encoded by WP_090413077.1.
- Dodecanoate (n-C12:0) [periplasm] + H+ [periplasm] => Dodecanoate (n-C12:0) [cytosol] + H+ [cytosol]. Dodecanoate transport via proton symport, no gene assigned.
- H+ [extracellular space] + D-Serine [extracellular space] <=> H+ [cytosol] + D-Serine [cytosol]. D-serine transport via proton symport, encoded by WP_090413077.1.
- ATP [cytosol] + H2O [cytosol] + 2 Citrate [extracellular space] + Fe3+ [extracellular space] => ADP [cytosol] + 2 Citrate [cytosol] + Fe3+ [cytosol] + H+ [cytosol] + Phosphate [cytosol]. Iron  III  dicitrate transport via ABC system, encoded by WP_090413055.1 or WP_090414072.1.
- Formate [extracellular space] + H+ [extracellular space] => Formate [cytosol] + H+ [cytosol]. Formate transport in via proton symport, encoded by WP_090412386.1.
- Phosphoenolpyruvate [cytosol] + D-Fructose [extracellular space] => D-Fructose 1-phosphate [cytosol] + Pyruvate [cytosol]. D-fructose transport via PEP:Pyr PTS, encoded by WP_090412099.1 or (WP_090412099.1 and WP_090413915.1 and WP_090413917.1).
- Fumarate [extracellular space] + H+ [extracellular space] <=> Fumarate [cytosol] + H+ [cytosol]. Fumarate reversible transport via symport, encoded by WP_090414963.1.
- L-Glutamate [extracellular space] + H+ [extracellular space] <=> L-Glutamate [cytosol] + H+ [cytosol]. L glutamate transport via proton symport  reversible, encoded by WP_090414963.1.
- L-Glutamate [extracellular space] + Sodium [extracellular space] => L-Glutamate [cytosol] + Sodium [cytosol]. Na+/glutamate symport, encoded by WP_090414963.1.
- H+ [periplasm] + Hexadecanoate (n-C16:0) [periplasm] => H+ [cytosol] + Hexadecanoate (n-C16:0) [cytosol]. Hexadecanoate transport via proton symport, encoded by WP_090413705.1.
- H+ [extracellular space] + 4-Hydroxyphenylacetate [extracellular space] <=> H+ [cytosol] + 4-Hydroxyphenylacetate [cytosol]. Ydroxyphenylacetate transport in via proton symporter, no gene assigned.
- H+ [extracellular space] + Myo-Inositol [extracellular space] <=> H+ [cytosol] + Myo-Inositol [cytosol]. Inositol transport in via proton symport, no gene assigned.
- Potassium [extracellular space] => Potassium [cytosol]. Potassium transport via uniport (facilitated diffusion), encoded by WP_090413925.1.
- H+ [extracellular space] + L-Malate [extracellular space] <=> H+ [cytosol] + L-Malate [cytosol]. L malate reversible transport via proton symport, encoded by WP_090414963.1.
- ATP [cytosol] + H2O [cytosol] + Maltoheptaose [extracellular space] => ADP [cytosol] + H+ [cytosol] + Maltoheptaose [cytosol] + Phosphate [cytosol]. MALTHPabc, no gene assigned.
- H+ [extracellular space] + D-Mannose 1-phosphate [extracellular space] <=> H+ [cytosol] + D-Mannose 1-phosphate [cytosol]. MAN1P transport inout via proton symport, no gene assigned.
- Magnesium [extracellular space] => Magnesium [cytosol]. Magnesium transport in/out via permease (no H+), encoded by WP_090411549.1 or WP_090413580.1 or WP_090415554.1.
- 4 H+ [cytosol] + Sodium [cytosol] + NADH [cytosol] + Ubiquinone-8 [cytosol] => NAD+ [cytosol] + Ubiquinol-8 [cytosol] + 3 H+ [periplasm] + Sodium [periplasm]. NADH: quinone oxidoreductas, NQR-type, encoded by WP_090411357.1 and WP_090411359.1 and WP_090411361.1 and WP_090411363.1 and WP_090411365.1 and WP_090411367.1.
- H+ [periplasm] + Ammonium [periplasm] => H+ [cytosol] + Ammonium [cytosol]. Ammonia ireversible transport (periplasm), encoded by WP_090411565.1.
- H+ [periplasm] + Undecaprenyl diphosphate galactose-rhamnose-mannose-abequose-acetyl [cytosol] => H+ [cytosol] + Undecaprenyl diphosphate galactose-rhamnose-mannose-abequose-acetyl [periplasm]. O-antigen unit (O5) translocase, no gene assigned.
- Undecaprenyl diphosphate galactose-rhamnose-mannose-abequose-acetyl [periplasm] => Undecaprenyl diphosphate galactose-rhamnose-mannose-abequose-acetyl [extracellular space]. O-antigen unit (O5) translocase, no gene assigned.
- H+ [periplasm] + Octadecanoate (n-C18:0) [periplasm] => H+ [cytosol] + Octadecanoate (n-C18:0) [cytosol]. Octadecanoate transport via proton symport, encoded by WP_090411327.1 or WP_090414864.1.
- H+ [periplasm] + Octadecenoate (n-C18:1) [periplasm] => H+ [cytosol] + Octadecenoate (n-C18:1) [cytosol]. Octadecenoate transport via proton symport, encoded by WP_090411327.1 or WP_090414864.1.
- H+ [extracellular space] + Phenylacetic acid [extracellular space] <=> H+ [cytosol] + Phenylacetic acid [cytosol]. PACt2r, no gene assigned.
- ATP [cytosol] + H2O [cytosol] + Phosphate [extracellular space] => ADP [cytosol] + H+ [cytosol] + 2 Phosphate [cytosol]. Phosphate transport via ABC system (EC 3.6.3.27), encoded by WP_090415725.1 or (WP_090415725.1 and WP_090415927.1 and WP_090415928.1 and WP_090415962.1).
- 3 Sodium [extracellular space] + Phosphate [extracellular space] => 3 Sodium [cytosol] + Phosphate [cytosol]. Phosphate transport in/out via three Na+ symporter, encoded by WP_090411285.1.
- H+ [extracellular space] + Sulfate [extracellular space] => H+ [cytosol] + Sulfate [cytosol]. Sulfate transport in via proton symport, encoded by WP_090415381.1.
- Sulfur [extracellular space] <=> Sulfur [cytosol]. Sulfur diffusion, spontaneous (no gene).
- H+ [periplasm] + Tetradecanoate (n-C14:0) [periplasm] => H+ [cytosol] + Tetradecanoate (n-C14:0) [cytosol]. Tetradecanoate transport via proton symport, no gene assigned.

Genes: WP_090414963.1, WP_090413991.1, WP_090413216.1, WP_090413959.1, WP_090415679.1, WP_090413077.1, WP_090413055.1, WP_090414072.1, WP_090412386.1, WP_090412099.1, WP_090413915.1, WP_090413917.1, WP_090413705.1, WP_090413925.1, WP_090411549.1, WP_090413580.1, WP_090415554.1, WP_090411357.1, WP_090411359.1, WP_090411361.1, WP_090411363.1, WP_090411365.1, WP_090411367.1, WP_090411565.1, WP_090411327.1, WP_090414864.1, WP_090415725.1, WP_090415927.1, WP_090415928.1, WP_090415962.1, WP_090411285.1, WP_090415381.1